Tetrahydrofolate biosynthesis in Mycolicibacterium peregrinum

Class: Cofactor biosynthesis. Proteins placed by automatic annotation (unreviewed entries).

Sub-pathway: 2-amino-4-hydroxy-6-hydroxymethyl-7,8-dihydropteridine diphosphate from 7,8-dihydroneopterin triphosphate
Step 3 of 4: dihydroneopterin aldolase (EC 4.1.2.25); 7,8-dihydroneopterin oxygenase (EC 1.13.11.81). Genes: folB (EJD98_16425, A0A4Z0HN85)
  7,8-dihydroneopterin = 6-hydroxymethyl-7,8-dihydropterin + glycolaldehyde [RHEA:10540]
  7,8-dihydroneopterin + O2 = 7,8-dihydroxanthopterin + glycolaldehyde + formate + H(+) [RHEA:45332]
Step 4 of 4: 2-amino-4-hydroxy-6-hydroxymethyldihydropteridine diphosphokinase (EC 2.7.6.3). Genes: folK (EJD98_16430, A0A4Z0HQC5)
  6-hydroxymethyl-7,8-dihydropterin + ATP = (7,8-dihydropterin-6-yl)methyl diphosphate + AMP + H(+) [RHEA:11412]

Sub-pathway: 7,8-dihydrofolate from 2-amino-4-hydroxy-6-hydroxymethyl-7,8-dihydropteridine diphosphate and 4-aminobenzoate
Step 1 of 2: dihydropteroate synthase (EC 2.5.1.15). Genes: folP (EJD98_16420, A0A4Z0HR46)
  (7,8-dihydropterin-6-yl)methyl diphosphate + 4-aminobenzoate = 7,8-dihydropteroate + diphosphate [RHEA:19949]

Sub-pathway: 5,6,7,8-tetrahydrofolate from 7,8-dihydrofolate
Step 1 of 1: dihydrofolate reductase (EC 1.5.1.3). Genes: EJD98_12530 (A0A4Z0HL20)
  (6S)-5,6,7,8-tetrahydrofolate + NADP(+) = 7,8-dihydrofolate + NADPH + H(+) [RHEA:15009]

Not placed at a step:
Other members. Genes: folP (EJD98_24410, A0A4Z0HLS9)
